L-homocysteine biosynthesis in Bucorvus abyssinicus

Class: Amino-acid biosynthesis. Proteins placed by automatic annotation (unreviewed entries).

Sub-pathway: L-homocysteine from S-adenosyl-L-homocysteine
Step 1 of 1: adenosylhomocysteinase (EC 3.13.2.1). Genes: Ahcya (BUCABY_R04368, A0A7K4Y4Q6), Ahcyl1 (BUCABY_R13698, A0A7K4YR67), Ahcyl2 (BUCABY_R02766, A0A7K4YRE2)
  S-adenosyl-L-homocysteine + H2O = L-homocysteine + adenosine [RHEA:21708]
